Geobacter sulfurreducens YM18
=============================

Carbohydrate-active enzymes of this genome, by CAZy family (locus or protein name [GenBank protein]).
Taxonomy ID: 35554
Lineage: cellular organisms; Bacteria; Pseudomonadati; Thermodesulfobacteriota; Desulfuromonadia; Geobacterales; Geobacteraceae; Geobacter
Glycoside Hydrolases (GH) in 13 proteins; GlycosylTransferases (GT) in 56 proteins; Carbohydrate Esterases (CE) in 2 proteins; Carbohydrate-Binding Modules (CBM) in 7 proteins

GH13 (4): YM18_0584 [BBA69139.1]; YM18_2280 (TreY) [BBA70798.1]; YM18_2554 (AmY) [BBA71071.1]; YM18_2281 (TreS) [BBA70799.1]
GH23 (5): YM18_1445 (Slt_1) [BBA69983.1]; YM18_3230 (MltF) [BBA71738.1]; YM18_0288 (MltC) [BBA68845.1]; YM18_0998 (MltD) [BBA69545.1]; YM18_1802 (Slt_2) [BBA70324.1]
GH57 (2): YM18_3137 [BBA71647.1]; YM18_2279 [BBA70797.1]
GH77 (1): YM18_1166 (MalQ) [BBA69708.1]
GT2 (17): YM18_1937 (Wfgd_1) [BBA70457.1]; YM18_2063 [BBA70583.1]; YM18_1757 (Ppm1_2) [BBA70289.1]; YM18_1413 (IcaA) [BBA69953.1]; YM18_0873 [BBA69420.1]; YM18_1946 (fragment) [BBA70466.1]; YM18_2422 (Ppm1_3) [BBA70940.1]; YM18_0614 (EpsH) [BBA69168.1]; YM18_2180 (SunS) [BBA70698.1]; YM18_0235 (Ppm1_1) [BBA68793.1]; YM18_1936 (HyaD) [BBA70456.1]; YM18_2464 (Arnc_2) [BBA70982.1]; YM18_3373 (Epse_5) [BBA71880.1]; YM18_0606 (Arnc_1) [BBA69160.1]; YM18_1952 [BBA70472.1]; YM18_1464 [BBA70002.1]; YM18_0616 [BBA69170.1]
GT2+GT2+GT4+GT2+GT4+GT2 (1): YM18_2914 (Wfgd_2) [BBA71425.1]
GT4 (11): YM18_0980 (Cotsa_1) [BBA69527.1]; YM18_0607 (Kane_1) [BBA69161.1]; YM18_1932 (Bsha_2) [BBA70452.1]; YM18_2179 (EpsD) [BBA70697.1]; YM18_1951 (Bsha_3) [BBA70471.1]; YM18_2379 (Cotsa_2) [BBA70897.1]; YM18_1467 [BBA70005.1]; YM18_1825 (Kane_2) [BBA70347.1]; YM18_0617 (PimB) [BBA69171.1]; YM18_1468 (PglJ) [BBA70006.1]; YM18_1469 (Bsha_1) [BBA70007.1]
GT5 (2): YM18_1009 (Glga_1) [BBA69556.1]; YM18_3139 (Glga_2) [BBA71649.1]
GT9 (5): YM18_2174 (RfaC) [BBA70692.1]; YM18_2178 (Rfaq_2) [BBA70696.1]; YM18_2182 (Rfaf_1) [BBA70700.1]; YM18_2916 (Rfaf_2) [BBA71427.1]; YM18_1472 (Rfaq_1) [BBA70010.1]
GT19 (1): YM18_2187 (LpxB) [BBA70705.1]
GT20 (1): YM18_2260 (OtsA) [BBA70778.1]
GT21 (1): YM18_0685 [BBA69233.1]
GT26 (1): YM18_1824 (TagA) [BBA70346.1]
GT28 (1): YM18_2958 (MurG) [BBA71469.1]
GT30 (1): YM18_2185 (WaaA) [BBA70703.1]
GT35 (2): YM18_2041 (Glgp_2) [BBA70561.1]; YM18_0356 (Glgp_1) [BBA68913.1]
GT41 (1): YM18_2504 [BBA71022.1]
GT51 (3): YM18_0108 (Mrca_1) [BBA68666.1]; YM18_1534 (PbpG) [BBA70069.1]; YM18_3020 (Mrca_2) [BBA71530.1]
GT117 (1): YM18_1450 [BBA69988.1]
GT119 (2): YM18_2053 (MrdB) [BBA70573.1]; YM18_2959 (FtsW) [BBA71470.1]
GT121 (1): YM18_1929 (TuaE) [BBA70449.1]
GTnc (3): YM18_2177 [BBA70695.1]; YM18_0604 [BBA69158.1]; YM18_2176 (fragment) [BBA70694.1]
CE4 (1): YM18_1933 [BBA70453.1]
CE11 (1): YM18_0719 (LpxC) [BBA69267.1]
CBM48+GH13 (1): YM18_2278 (TreZ) [BBA70796.1]
CBM50 (5): YM18_3064 [BBA71574.1]; YM18_0971 [BBA69518.1]; YM18_3167 [BBA71677.1]; YM18_1425 [BBA69963.1]; YM18_2462 [BBA70980.1]
CBM50+CBM50 (1): YM18_0865 (CwlS) [BBA69412.1]